Secologanin and strictosidine biosynthesis

Organism: Triticum spelta subsp. spelta
Source: Plant Reactome R-TSP-1119438; GO: terpenoid biosynthetic process (GO:0016114)

Inferred computationally, by protein orthology, from the curated rice pathway; names of forms and residue numbers follow that pathway's proteins.

Parent pathway: Secondary metabolism

Steps in order:

Reaction 1: Aromatic-L-amino-acid decarboxylase
Equation: L-Trp → CO2 + tryptamine
Compartment: cytosol
Catalyst: Tryptophan decarboxylase, aromatic-L-amino-acid decarboxylase activity (EC 4.1.1.28)
Where:
  L-Trp = L-tryptophan zwitterion
  Tryptophan decarboxylase = any of Homologues of Tryptophan decarboxylase (LOC_OS05G43510.1), Homologues of Tryptophan decarboxylase (LOC_OS01G56380.1), Homologues of Tryptophan decarboxylase (LOC_OS10G26110.1), Homologues of Tryptophan decarboxylase (LOC_OS08G04540.1), Homologues of Tryptophan decarboxylase (LOC_OS07G25590.1)
  Homologues of Tryptophan decarboxylase (LOC_OS05G43510.1) = any of TraesTSP1A01G358000, TraesTSP1B01G366900, TraesTSP1D01G363600
  Homologues of Tryptophan decarboxylase (LOC_OS01G56380.1) = any of TraesTSP1A01G041400, TraesTSP2B01G658600, TraesTSP3B01G619800, TraesTSP2D01G636200, TraesTSP1D01G041600, TraesTSP4D01G401000, TraesTSP3B01G370300, TraesTSP1D01G041800, TraesTSP3D01G332700, TraesTSP3A01G332000
  Homologues of Tryptophan decarboxylase (LOC_OS10G26110.1) = any of TraesTSP3D01G417500, TraesTSP2D01G519600, TraesTSP2D01G519500, TraesTSP3A01G417900, TraesTSP3D01G417400, TraesTSP6B01G015300, TraesTSP3D01G417300, TraesTSP7D01G079400, TraesTSP3B01G460900
  Homologues of Tryptophan decarboxylase (LOC_OS08G04540.1) = any of TraesTSP7A01G416500, TraesTSP2D01G567100, TraesTSP4B01G430300, TraesTSP3B01G028300, TraesTSP1B01G071600, TraesTSP7D01G419200, TraesTSP3A01G026800, TraesTSP7D01G419300, TraesTSP4D01G413100, TraesTSP7D01G594900, TraesTSP4B01G414000, TraesTSP2A01G555100, TraesTSP2B01G586400, TraesTSP1B01G071700, TraesTSP7A01G416400, TraesTSP5A01G580600, TraesTSP7D01G062200, TraesTSP2A01G555000, TraesTSP2D01G567000, TraesTSP1A01G061100, TraesTSP1D01G063400, TraesTSP4B01G413900, TraesTSP2B01G586500, TraesTSP4A01G458700, TraesTSP7B01G310500, TraesTSP4D01G401400, TraesTSP3D01G025700
  Homologues of Tryptophan decarboxylase (LOC_OS07G25590.1) = any of TraesTSP5B01G143100, TraesTSP3B01G476800, TraesTSP5A01G139700, TraesTSP3A01G435900, TraesTSP5D01G152100
Followed by: step 2
Leads on, in another pathway, to: tryptamine+H2O+O2->ammonia+indole acetaldehyde+H2O2 (in IAA biosynthesis I); tryptamine+O2+NADPH->N-hydroxyl-tryptamine+H2O+NADP+ (in IAA biosynthesis I)

Reaction 2: Strictosidine synthase
Equation: tryptamine + secologanin → strictosidine + H2O
Compartment: cytosol
Catalyst: strictosidine synthase, strictosidine synthase activity (EC 3.5.99.13)
Where:
  strictosidine = 3alpha(S)-strictosidine
  strictosidine synthase = any of Homologues of strictosidine synthase (LOC_OS09G20810.1), Homologues of strictosidine synthase (LOC_OS08G07810.1), Homologues of strictosidine synthase (LOC_OS10G39710.1), Homologues of strictosidine synthase (LOC_OS03G53950.1), Homologues of strictosidine synthase (LOC_OS03G15710.1), Homologues of strictosidine synthase (LOC_OS07G42250.1), Homologues of strictosidine synthase (LOC_OS12G04424.1), Homologues of SMP-30/Gluconolaconase/LRE-like region containing protein (LOC_OS07G35970.1)
  Homologues of strictosidine synthase (LOC_OS09G20810.1) = any of TraesTSP7D01G087300, TraesTSP5D01G219900, TraesTSP5B01G213800, TraesTSP5A01G208200
  Homologues of strictosidine synthase (LOC_OS08G07810.1) = any of TraesTSP2A01G084600, TraesTSP2D01G088500, TraesTSP2D01G088100, TraesTSP2D01G088400, TraesTSP2D01G088300, TraesTSP2B01G104200, TraesTSP2B01G104000
  Homologues of strictosidine synthase (LOC_OS10G39710.1) = any of TraesTSP1A01G226900, TraesTSP1B01G230500
  Homologues of strictosidine synthase (LOC_OS03G53950.1) = any of TraesTSP5A01G410700, TraesTSP5D01G434100, TraesTSP5B01G431300
  Homologues of strictosidine synthase (LOC_OS03G15710.1) = any of TraesTSP4A01G092600, TraesTSP4B01G230500, TraesTSP4D01G230300
  Homologues of strictosidine synthase (LOC_OS07G42250.1) = any of TraesTSP2D01G201300, TraesTSP2D01G201500, TraesTSP2B01G216400, TraesTSP2A01G185300, TraesTSP2A01G185100, TraesTSP2B01G216500
  Homologues of strictosidine synthase (LOC_OS12G04424.1) = any of TraesTSP5D01G153200, TraesTSP5B01G146000, TraesTSP5A01G139900
  Homologues of SMP-30/Gluconolaconase/LRE-like region containing protein (LOC_OS07G35970.1) = any of TraesTSP5B01G358900, TraesTSP3A01G535700, TraesTSP7A01G146900, TraesTSP3A01G330300, TraesTSP3B01G368300, TraesTSP1A01G479700, TraesTSP4A01G431900, TraesTSP3D01G548900, TraesTSP3B01G606600, TraesTSP7A01G147400, TraesTSP3A01G330400, TraesTSP2B01G311200, TraesTSP7D01G157300, TraesTSP7D01G158100, TraesTSP7D01G158000, TraesTSP3D01G331000, TraesTSP7B01G040600, TraesTSP7B01G040500, TraesTSP3A01G534900, TraesTSP4A01G432000, TraesTSP1A01G479600, TraesTSP3D01G548800, TraesTSP7D01G087000, TraesTSP7D01G157200, TraesTSP7D01G158200, TraesTSP3A01G330500, TraesTSP7A01G147500, TraesTSP7D01G087600, TraesTSP7D01G087500, TraesTSP7D01G087100

Members (112): TraesTSP1A01G041400, TraesTSP1A01G061100, TraesTSP1A01G226900, TraesTSP1A01G358000, TraesTSP1A01G479600, TraesTSP1A01G479700, TraesTSP1B01G071600, TraesTSP1B01G071700, TraesTSP1B01G230500, TraesTSP1B01G366900, TraesTSP1D01G041600, TraesTSP1D01G041800, TraesTSP1D01G063400, TraesTSP1D01G363600, TraesTSP2A01G084600, TraesTSP2A01G185100, TraesTSP2A01G185300, TraesTSP2A01G555000, TraesTSP2A01G555100, TraesTSP2B01G104000, TraesTSP2B01G104200, TraesTSP2B01G216400, TraesTSP2B01G216500, TraesTSP2B01G311200, TraesTSP2B01G586400, TraesTSP2B01G586500, TraesTSP2B01G658600, TraesTSP2D01G088100, TraesTSP2D01G088300, TraesTSP2D01G088400, TraesTSP2D01G088500, TraesTSP2D01G201300, TraesTSP2D01G201500, TraesTSP2D01G519500, TraesTSP2D01G519600, TraesTSP2D01G567000, TraesTSP2D01G567100, TraesTSP2D01G636200, TraesTSP3A01G026800, TraesTSP3A01G330300, TraesTSP3A01G330400, TraesTSP3A01G330500, TraesTSP3A01G332000, TraesTSP3A01G417900, TraesTSP3A01G435900, TraesTSP3A01G534900, TraesTSP3A01G535700, TraesTSP3B01G028300, TraesTSP3B01G368300, TraesTSP3B01G370300, TraesTSP3B01G460900, TraesTSP3B01G476800, TraesTSP3B01G606600, TraesTSP3B01G619800, TraesTSP3D01G025700, TraesTSP3D01G331000, TraesTSP3D01G332700, TraesTSP3D01G417300, TraesTSP3D01G417400, TraesTSP3D01G417500, TraesTSP3D01G548800, TraesTSP3D01G548900, TraesTSP4A01G092600, TraesTSP4A01G431900, TraesTSP4A01G432000, TraesTSP4A01G458700, TraesTSP4B01G230500, TraesTSP4B01G413900, TraesTSP4B01G414000, TraesTSP4B01G430300, TraesTSP4D01G230300, TraesTSP4D01G401000, TraesTSP4D01G401400, TraesTSP4D01G413100, TraesTSP5A01G139700, TraesTSP5A01G139900, TraesTSP5A01G208200, TraesTSP5A01G410700, TraesTSP5A01G580600, TraesTSP5B01G143100, TraesTSP5B01G146000, TraesTSP5B01G213800, TraesTSP5B01G358900, TraesTSP5B01G431300, TraesTSP5D01G152100, TraesTSP5D01G153200, TraesTSP5D01G219900, TraesTSP5D01G434100, TraesTSP6B01G015300, TraesTSP7A01G146900, TraesTSP7A01G147400, TraesTSP7A01G147500, TraesTSP7A01G416400, TraesTSP7A01G416500, TraesTSP7B01G040500, TraesTSP7B01G040600, TraesTSP7B01G310500, TraesTSP7D01G062200, TraesTSP7D01G079400, TraesTSP7D01G087000, TraesTSP7D01G087100, TraesTSP7D01G087300, TraesTSP7D01G087500, TraesTSP7D01G087600, TraesTSP7D01G157200, TraesTSP7D01G157300, TraesTSP7D01G158000, TraesTSP7D01G158100, TraesTSP7D01G158200, TraesTSP7D01G419200, TraesTSP7D01G419300, TraesTSP7D01G594900